# Lipoic acid metabolism - Molossus molossus (Pallas's mastiff bat)
KEGG pathway mmf00785
Organism: Molossus molossus (Pallas's mastiff bat) (Eukaryotes > Animals > Mammals > Chiroptera)
Projected from a reference pathway through KEGG orthologs, so not all of it need apply to this organism.
Class: Metabolism > Metabolism of cofactors and vitamins

Lipoic acid biosynthesis, animals and bacteria, octanoyl-ACP => dihydrolipoyl-H => dihydrolipoyl-E2 (module M00883, complete in this genome):
1) Octanoyl-[acp] => [Glycine cleavage system H]-N6-octanoyl-L-lysine. Octanoyl-[acp] + Glycine cleavage system H <=> [Glycine cleavage system H]-N6-octanoyl-L-lysine + Acyl-carrier protein (R12428, EC 2.3.1.181). Catalysed by lipoyl(octanoyl) transferase 2: LIPT2 (118628348).
2) [Glycine cleavage system H]-N6-octanoyl-L-lysine => Dihydrolipoylprotein. [Glycine cleavage system H]-N6-octanoyl-L-lysine + [Fe-S] cluster scaffold protein carrying a [4Fe-4S]2+ cluster + 2 S-Adenosyl-L-methionine + 2 Reduced [2Fe-2S] ferredoxin + 8 H+ <=> Dihydrolipoylprotein + [Fe-S] cluster scaffold protein + 2 Hydrogen sulfide + 4 Fe2+ + 2 L-Methionine + 2 5'-Deoxyadenosine + 2 Oxidized [2Fe-2S] ferredoxin (R12424, EC 2.8.1.8). Catalysed by lipoyl synthase: LIAS (118635048).
3) Dihydrolipoylprotein => Enzyme N6-(dihydrolipoyl)lysine. Dihydrolipoylprotein + Lipoyl-carrier protein E2 <=> Glycine cleavage system H + Enzyme N6-(dihydrolipoyl)lysine (R12432, EC 2.3.1.204). Catalysed by lipoyltransferase 1: LIPT1 (118637286).

Lipoic acid biosynthesis, plants and bacteria, octanoyl-ACP => dihydrolipoyl-E2/H (module M00881, partly present):
1) Octanoyl-[acp] => [Lipoyl-carrier protein E2]-N6-octanoyl-L-lysine. Octanoyl-[acp] + Lipoyl-carrier protein E2 <=> [Lipoyl-carrier protein E2]-N6-octanoyl-L-lysine + Acyl-carrier protein (R12427, EC 2.3.1.181). Catalysed by lipoyltransferase 1: LIPT1.
2) [Lipoyl-carrier protein E2]-N6-octanoyl-L-lysine => Enzyme N6-(dihydrolipoyl)lysine. [Lipoyl-carrier protein E2]-N6-octanoyl-L-lysine + [Fe-S] cluster scaffold protein carrying a [4Fe-4S]2+ cluster + 2 S-Adenosyl-L-methionine + 2 Reduced [2Fe-2S] ferredoxin + 8 H+ <=> Enzyme N6-(dihydrolipoyl)lysine + [Fe-S] cluster scaffold protein + 2 Hydrogen sulfide + 4 Fe2+ + 2 L-Methionine + 2 5'-Deoxyadenosine + 2 Oxidized [2Fe-2S] ferredoxin (R12423, EC 2.8.1.8). Catalysed by lipoyl synthase: LIAS.
3) From the substrate of step 1: Octanoyl-[acp] => [Glycine cleavage system H]-N6-octanoyl-L-lysine. Reaction R12428 (LIPT2), as in step 1 of module M00883.
4) [Glycine cleavage system H]-N6-octanoyl-L-lysine => Dihydrolipoylprotein. Reaction R12424 (LIAS), as in step 2 of module M00883.

Further reactions:
- (R)-Lipoate => Lipoyl-AMP. ATP + (R)-Lipoate <=> Diphosphate + Lipoyl-AMP (R07770, EC 6.3.1.20). Catalysed by medium-chain acyl-CoA ligase / lipoate-activating enzyme: 118642295.
- Lipoyl-AMP => Enzyme N6-(lipoyl)lysine. Lipoyl-AMP + Lipoyl-carrier protein E2 <=> Enzyme N6-(lipoyl)lysine + AMP (R12450). Catalysed by lipoyltransferase 1: LIPT1.

Modules complete in this genome:
- Glycine cleavage system (M00621)
- Pyruvate oxidation, pyruvate => acetyl-CoA (M00307)
- Lipoic acid biosynthesis, eukaryotes, octanoyl-ACP => dihydrolipoyl-H (M00882)
- Lipoic acid biosynthesis, animals and bacteria, octanoyl-ACP => dihydrolipoyl-H => dihydrolipoyl-E2 (M00883)
